Carbohydrate-active enzymes of one genome, by CAZy family (locus or protein name [GenBank protein]).
Glycoside Hydrolases (GH) in 48 proteins; GlycosylTransferases (GT) in 50 proteins; Polysaccharide Lyases (PL) in 8 proteins; Carbohydrate Esterases (CE) in 2 proteins; Carbohydrate-Binding Modules (CBM) in 5 proteins

GH1 (1): PSPPH_2482 [AAZ33664.1]
GH3 (4): PSPPH_4000 (BglX) [AAZ33390.1]; PSPPH_2205 [AAZ33689.1]; PSPPH_0756 [AAZ33746.1]; PSPPH_3201 (NagZ) [AAZ35190.1]
GH5 (1): PSPPH_0655 [AAZ32973.1]
GH10 (1): PSPPH_4536 [AAZ34840.1]
GH13 (4): PSPPH_2245 (TreY) [AAZ33373.1]; PSPPH_2646 [AAZ33481.1]; PSPPH_2425 (TreS) [AAZ36820.1]; PSPPH_2647 [AAZ36893.1]
GH15 (1): PSPPH_2878 [AAZ33547.1]
GH18+CBM12 (1): PSPPH_4807 [AAZ36610.1]
GH19 (5): PSPPH_1893 [AAZ35060.1]; PSPPH_2086 [AAZ35535.1]; PSPPH_2396 [AAZ36087.1]; PSPPH_0665 [AAZ36342.1]; PSPPH_1882 [AAZ37228.1]
GH23 (4): PSPPH_3215 [AAZ33232.1]; PSPPH_1340 [AAZ33714.1]; PSPPH_2032 [AAZ36861.1]; PSPPH_1269 [AAZ37450.1]
GH23+CBM50+CBM50+CBM50 (1): PSPPH_1709 (MltD) [AAZ37776.1]
GH24 (1): PSPPH_4961 [AAZ36419.1]
GH25 (1): PSPPH_4991 (probable fragment) [AAZ35326.1]
GH28 (2): PSPPH_1530 (fragment) [AAZ33992.1]; PSPPH_A0006 [AAZ37978.1]
GH32 (1): PSPPH_5192 (ScrB) [AAZ35912.1]
GH33 (2): PSPPH_3450 [AAZ34265.1]; PSPPH_3437 [AAZ34289.1]
GH39 (1): PSPPH_3227 [AAZ33385.1]
GH68 (3): PSPPH_4994 [AAZ36063.1]; PSPPH_2074 [AAZ37865.1]; PSPPH_A0027 [AAZ38051.1]
GH73 (1): PSPPH_3398 (FlgJ) [AAZ34689.1]
GH77 (1): PSPPH_2246 (MalQ) [AAZ33906.1]
GH102 (1): PSPPH_0919 [AAZ33693.1]
GH103 (3): PSPPH_0763 (HopaJ1) [AAZ34315.1]; PSPPH_4398 (HopaJ2) [AAZ34636.1]; PSPPH_4405 (MltB) [AAZ36754.1]
GH128 (1): PSPPH_2207 [AAZ35030.1]
GH186 (3): PSPPH_5168 [AAZ33266.1]; PSPPH_0359 (Mdog1) [AAZ33878.1]; PSPPH_1899 (Mdog2) [AAZ35036.1]
GHnc (1): PSPPH_B0025 [AAZ38127.1]
GT2 (12): PSPPH_0977 [AAZ33318.1]; PSPPH_3146 [AAZ33595.1]; PSPPH_1117 [AAZ33843.1]; PSPPH_0360 (MdoH) [AAZ34542.1]; PSPPH_0960 [AAZ34642.1]; PSPPH_2113 [AAZ34703.1]; PSPPH_3394 [AAZ35635.1]; PSPPH_3142 [AAZ35970.1]; PSPPH_2803 (ArnC) [AAZ36010.1]; PSPPH_1216 [AAZ36214.1]; PSPPH_0975 [AAZ36494.1]; PSPPH_0424 [AAZ37140.1]
GT2+GT2 (2): PSPPH_3422 [AAZ34144.1]; PSPPH_3395 [AAZ34985.1]
GT4 (13): PSPPH_3147 [AAZ33246.1]; PSPPH_2480 [AAZ33515.1]; PSPPH_0512 (RfaG) [AAZ34248.1]; PSPPH_0983 [AAZ35531.1]; PSPPH_3228 [AAZ35538.1]; PSPPH_3229 [AAZ35757.1]; PSPPH_1061 [AAZ35934.1]; PSPPH_3642 [AAZ36602.1]; PSPPH_0951 [AAZ36825.1]; PSPPH_0520 [AAZ37054.1]; PSPPH_3149 [AAZ37155.1]; PSPPH_3226 [AAZ37326.1]; PSPPH_3148 [AAZ37680.1]
GT4+GT4 (1): PSPPH_0957 [AAZ37790.1]
GT5 (1): PSPPH_2248 (GlgA) [AAZ35317.1]
GT9 (2): PSPPH_0510 (RfaF) [AAZ34263.1]; PSPPH_0511 (RfaC) [AAZ35053.1]
GT19 (1): PSPPH_3827 (LpxB) [AAZ37276.1]
GT28 (1): PSPPH_4108 (MurG) [AAZ37434.1]
GT30 (1): PSPPH_0533 (KdtA) [AAZ34296.1]
GT35 (1): PSPPH_0356 (GlgP) [AAZ36847.1]
GT51 (4): PSPPH_4777 (MtgA) [AAZ33155.1]; PSPPH_4430 (PbpC) [AAZ34165.1]; PSPPH_0389 [AAZ34773.1]; PSPPH_0868 [AAZ36542.1]
GT73 (1): PSPPH_2653 [AAZ34924.1]
GT83 (1): PSPPH_2806 [AAZ36871.1]
GT104 (1): PSPPH_3649 [AAZ37214.1]
GT119 (2): PSPPH_4109 (FtsW) [AAZ36710.1]; PSPPH_4406 (RodA) [AAZ35134.1]
GT138 (3): PSPPH_0784 (Avrb4-2) [AAZ35340.1]; PSPPH_A0120 (Avrb2) [AAZ37967.1]; PSPPH_3028 (Avrb4-1) [AAZ36116.1]
GTnc (3): PSPPH_2239 [AAZ35461.1]; PSPPH_2599 [AAZ35896.1]; PSPPH_3922 [AAZ33750.1]
PL1 (2): PSPPH_3992 (PnlA) [AAZ35927.1]; PSPPH_1424 (HopaK1) [AAZ37079.1]
PL3 (1): PSPPH_1264 (HrpW1) [AAZ35693.1]
PL5 (1): PSPPH_1111 (AlgL) [AAZ36796.1]
PL7 (2): PSPPH_3296 [AAZ33537.1]; PSPPH_0498 [AAZ36046.1]
PL8 (1): PSPPH_1510 [AAZ36518.1]
PL9 (1): PSPPH_0883 (fragment) [AAZ34634.1]
CE4 (1): PSPPH_1769 [AAZ37867.1]
CE11 (1): PSPPH_4102 (LpxC) [AAZ33238.1]
CBM48+GH13 (3): PSPPH_2648 (GlgB) [AAZ33678.1]; PSPPH_2247 (TreZ) [AAZ34449.1]; PSPPH_2243 (GlgX) [AAZ36965.1]

The entry described above is Pseudomonas savastanoi pv. phaseolicola 1448A.